A KEGG organism pathway
Organism: Cannabis sativa (hemp) (Eukaryotes > Plants > Eudicots > Hemp family)
The steps and any description are KEGG's general ones. This genome's genes are matched to them by orthology.

Reactions
- Phosphatidylcholine <=> Arachidonate. Phosphatidylcholine + H2O <=> 1-Acyl-sn-glycero-3-phosphocholine + Arachidonate (R01317, EC 3.1.1.4). Catalysed by secretory phospholipase A2: 115713170; TAG lipase / steryl ester hydrolase / phospholipase A2 / LPA acyltransferase: 115709474.
- Prostaglandin H2 <=> Prostaglandin E2 (R02265, EC 5.3.99.3). Catalysed by microsomal prostaglandin-E synthase 2: 115709572, 115714328.
- Prostaglandin E2 => Prostaglandin F2alpha. Prostaglandin F2alpha + NADP+ <=> Prostaglandin E2 + NADPH + H+ (R02581, EC 1.1.1.184, 1.1.1.189). Catalysed by carbonyl reductase 1: 115708043, 115708227.
- Leukotriene A4 => Leukotriene B4. Leukotriene A4 + H2O <=> Leukotriene B4 (R03057, EC 3.3.2.6). Catalysed by leukotriene-A4 hydrolase: 115725469.
- Leukotriene C4 => Leukotriene D4. Leukotriene C4 + H2O <=> Leukotriene D4 + L-Glutamate (R09875, EC 3.4.19.14). Catalysed by gamma-glutamyltranspeptidase / glutathione hydrolase / leukotriene-C4 hydrolase: 115705000, 115715297.

The pathway described above: Arachidonic acid metabolism - Cannabis sativa (hemp)
KEGG pathway csav00590
Class: Metabolism > Lipid metabolism
